Fructose and mannose metabolism in Thermococcus sp. AM4
Subsystem of Path2Models BMID000000141656, a genome-scale metabolic model of Thermococcus sp. AM4. It holds 13 reactions and 25 genes.
The model assigns no subsystems; reactions are grouped by the KEGG pathway of their KEGG reaction, so a group may be only a fragment of its pathway. Arrows are two-way because the pipeline did not curate directions.

1. D-fructose-1,6-bisphosphate D-glyceraldehyde-3-phosphate-lyase (glycerone-phosphate-forming) (MNXR2184_i), EC 4.1.2.13
   D-fructofuranose 1,6-bisphosphate(4-) <=> D-glyceraldehyde 3-phosphate + glycerone phosphate  (intracellular)
   Genes: fbp [TAM4_1210] or fba [TAM4_1624] or MetaCyc_GJBA_1125_MONOMER or MetaCyc_GJBA_1640_MONOMER

2. D-glyceraldehyde-3-phosphate aldose-ketose-isomerase (MNXR5115_i), EC 5.3.1.1
   glycerone phosphate <=> D-glyceraldehyde 3-phosphate  (intracellular)
   Genes: tpiA [TAM4_1330] or MetaCyc_GJBA_1877_MONOMER

3. D-Fructose 1-phosphate D-glyceraldehyde-3-phosphate-lyase (MNXR2185_i), EC 4.1.2.13
   D-glyceraldehyde + glycerone phosphate <=> D-fructofuranose 1-phosphate(2-)  (intracellular)
   Genes: fbp [TAM4_1210] or fba [TAM4_1624] or MetaCyc_GJBA_1640_MONOMER

4. L-Fuculose-1-phosphate lactaldehyde-lyase (MNXR2194_i), EC 4.1.2.17
   (S)-lactaldehyde + glycerone phosphate <=> L-fuculose 1-phosphate(2-)  (intracellular)
   Genes: TAM4_RS08210 [TAM4_1329]

5. D-Fructose-1,6-bisphosphate 1-phosphohydrolase (MNXR39683_i), EC 3.1.3.11
   H2O + D-fructofuranose 1,6-bisphosphate(4-) <=> beta-D-fructofuranose 6-phosphate(2-) + phosphate  (intracellular)
   Genes: fbp [TAM4_1210] or pfkC [TAM4_1728] or TAM4_RS00810 [TAM4_738] or MetaCyc_GJBA_1675_MONOMER

6. D-mannose-6-phosphate aldose-ketose-isomerase (MNXR35641_i), EC 5.3.1.8
   beta-D-fructofuranose 6-phosphate(2-) <=> D-mannopyranose 6-phosphate(2-)  (intracellular)
   Genes: TAM4_RS00795 [TAM4_856] or MetaCyc_GJBA_693_MONOMER

7. D-mannose 6-phosphate 1,6-phosphomutase (MNXR4351_i), EC 5.4.2.8
   alpha-D-mannose 1-phosphate(2-) <=> D-mannopyranose 6-phosphate(2-)  (intracellular)
   Genes: glmM [TAM4_546] or MetaCyc_GJBA_154_MONOMER or MetaCyc_GJBA_1149_MONOMER or MetaCyc_GJBA_1517_MONOMER or MetaCyc_GJBA_2229_MONOMER

8. ATP:D-fructose-6-phosphate 1-phosphotransferase (MNXR39694_i), EC 2.7.1.11
   H(+) + D-fructofuranose 1,6-bisphosphate(4-) + ADP <=> ATP + beta-D-fructofuranose 6-phosphate(2-)  (intracellular)
   Genes: fbp [TAM4_1210] or pfkC [TAM4_1728] or TAM4_RS00810 [TAM4_738]

9. diphosphate:D-fructose-6-phosphate 1-phosphotransferase (MNXR39690_i), EC 2.7.1.90
   H(+) + D-fructofuranose 1,6-bisphosphate(4-) + phosphate <=> diphosphate(3-) + beta-D-fructofuranose 6-phosphate(2-)  (intracellular)
   Genes: fbp [TAM4_1210] or pfkC [TAM4_1728] or TAM4_RS00810 [TAM4_738]

10. GTP:alpha-D-mannose-1-phosphate guanylyltransferase (MNXR3412_i), EC 2.7.7.13
   H(+) + GTP + alpha-D-mannose 1-phosphate(2-) <=> diphosphate(3-) + GDP-alpha-D-mannose  (intracellular)
   Genes: TAM4_RS02090 [TAM4_2212] or TAM4_RS00795 [TAM4_856] or MetaCyc_GJBA_156_MONOMER or MetaCyc_GJBA_414_MONOMER or MetaCyc_GJBA_2248_MONOMER

11. GDP-mannose:3-phosphoglycerate 3-a-D-mannosyltransferase (MNXR56700_i), EC 2.4.1.217
   H(+) + 2-(alpha-D-mannosyl)-3-phosphonatoglycerate(3-) + GDP(2-) <=> H(+) + 3-phospho-D-glycerate + GDP-alpha-D-mannose  (intracellular)
   Genes: mpgS [TAM4_785] or MetaCyc_GJBA_158_MONOMER

12. GDP:D-mannose-1-phosphate guanylyltransferase (MNXR55693_i), EC 2.7.7.22
   H(+) + GDP-alpha-D-mannose + phosphate <=> H(+) + GDP(2-) + alpha-D-mannose 1-phosphate(2-)  (intracellular)
   Genes: TAM4_RS02090 [TAM4_2212] or TAM4_RS00795 [TAM4_856] or MetaCyc_GJBA_156_MONOMER or MetaCyc_GJBA_414_MONOMER or MetaCyc_GJBA_2248_MONOMER

13. alpha-D-mannosyl-3-phosphoglycerate phosphohydrolase (MNXR7333_i), EC 3.1.3.70
   2-(alpha-D-mannosyl)-D-glycerate + phosphate <=> 2-(alpha-D-mannosyl)-3-phosphonatoglycerate(3-) + H2O  (intracellular)
   Genes: mpgP [TAM4_517] or MetaCyc_GJBA_157_MONOMER

Genes: fbp, fba, MetaCyc_GJBA_1125_MONOMER, MetaCyc_GJBA_1640_MONOMER, tpiA, MetaCyc_GJBA_1877_MONOMER, pfkC, TAM4_RS00810, MetaCyc_GJBA_1675_MONOMER, TAM4_RS00795, MetaCyc_GJBA_693_MONOMER, glmM, MetaCyc_GJBA_154_MONOMER, MetaCyc_GJBA_1149_MONOMER, MetaCyc_GJBA_1517_MONOMER, MetaCyc_GJBA_2229_MONOMER, TAM4_RS02090, MetaCyc_GJBA_156_MONOMER, MetaCyc_GJBA_414_MONOMER, MetaCyc_GJBA_2248_MONOMER, TAM4_RS08210, mpgS, MetaCyc_GJBA_158_MONOMER, mpgP, MetaCyc_GJBA_157_MONOMER